Organism: Solanum lycopersicum
Source: MapMan bin assignment (MapMan store resource 539)

Genes assigned to this bin (1):
- LOC101268560 (calcium sensing receptor, chloroplastic)

MapMan bin: External stimuli response > drought > stomatal closure signalling > calcium sensor (CAS)
Identifier: 26.5.1.2
Parent bin: External stimuli response > drought > stomatal closure signalling
